Organism: Rhizoctonia solani 123E. Proteins placed by automatic annotation (unreviewed entries).

Member: glutathione gamma-glutamate hydrolase (EC 3.4.19.13); gamma-glutamyltransferase (EC 2.3.2.2). Genes: V565_008360 (A0A074S7K1)
  glutathione + H2O = L-cysteinylglycine + L-glutamate [RHEA:28807]
  an N-terminal (5-L-glutamyl)-[peptide] + an alpha-amino acid = 5-L-glutamyl amino acid + an N-terminal L-alpha-aminoacyl-[peptide] [RHEA:23904]
  an S-substituted glutathione + H2O = an S-substituted L-cysteinylglycine + L-glutamate [RHEA:59468]

Pathway: glutathione metabolism (sulfur metabolism) in Rhizoctonia solani 123E.
